urea degradation II

Organism: Quercus lobata
Source: ValleyoakCyc enzyme list, placed on PMN pathways by enzyme name (computationally predicted pathway/genome database)

Identifier: PWY-5704
Pathway class: Urea Degradation
Evidence in the reference record: computational

Summary (from the reference record of this pathway):
Many organisms possess enzymes for the transformation of urea into ammonia and CO2. and urea carboxylase, respectively. urease catalyzes the ATP independent cleavage of the amide bonds of urea, forming ammonia and CO2 in a single step. Ureases have been described in plants, fungi, and bacteria, and have been extensively characterized. This enzyme is nickel dependent, and a number of accessory proteins are necessary for formation of the active enzyme [PMID 12896998, 17205208]. The enzyme is particularly important for the human pathogen Helicobacter pylori, which uses ammonia production by urease for raising the pH in its microenvironment, as well as for controlling the pH homeostasis within the cell [PMID 17464061]. In that organism, urease accounts for 10–15% of the total protein content of the cell [PMID 9155571]. The other route of urea conversion, catalyzed by urea carboxylase, has been reported for yeast, algae [PMID 5679987, 4556303, 6753831] and some bacteria [PMID 15090492]. It is described in urea degradation I.

Reactions in order:
1. 2 H+ + urea + H2O => 2 ammonium + CO2 (EC 3.5.1.5; UREASE-RXN)
   enzyme: urease, encoded by QL03P054580

Genes (1): URE
